A KEGG organism pathway
Organism: Iodobacter ciconiae (Prokaryotes > Bacteria > Betaproteobacteria > Iodobacter)
Genes are placed on KEGG's reference pathway by orthology. The organism may not use every step.

[Reactions]
- (5S,6S)-6-Amino-5-hydroxycyclohexa-1,3-diene-1-carboxylate <=> (1R,6S)-6-Amino-5-oxocyclohex-2-ene-1-carboxylate (R09707, EC 5.3.3.17). Catalysed by trans-2,3-dihydro-3-hydroxyanthranilate isomerase: EJO50_10155.
- Chorismate => Anthranilate. Chorismate + L-Glutamine <=> Anthranilate + Pyruvate + L-Glutamate (R00986, EC 4.1.3.27). Catalysed by anthranilate synthase component I: EJO50_05400; anthranilate synthase component II: EJO50_08445.

This pathway is Phenazine biosynthesis - Iodobacter ciconiae.
KEGG pathway iod00405
Class: Metabolism > Biosynthesis of other secondary metabolites
